Pathway: Inositol phosphate metabolism - Candidatus Enterovibrio altilux
KEGG pathway elux00562
Organism: Candidatus Enterovibrio altilux (Prokaryotes > Bacteria > other Gammaproteobacteria > Enterovibrio)
Projected from a reference pathway through KEGG orthologs, so not all of it need apply to this organism.
Class: Metabolism > Carbohydrate metabolism

[Reactions]
1D-myo-Inositol 3-phosphate => myo-Inositol. 1D-myo-Inositol 3-phosphate + H2O <=> myo-Inositol + Orthophosphate (R01187, EC 3.1.3.25). Catalysed by myo-inositol-1(or 4)-monophosphatase: BTN50_1805.
Inositol 1-phosphate => myo-Inositol. Inositol 1-phosphate + H2O <=> myo-Inositol + Orthophosphate (R01185, EC 3.1.3.25). Catalysed by myo-inositol-1(or 4)-monophosphatase: BTN50_1805.
Glycerone phosphate => D-Glyceraldehyde 3-phosphate. D-Glyceraldehyde 3-phosphate <=> Glycerone phosphate (R01015, EC 5.3.1.1). Catalysed by triosephosphate isomerase (TIM): BTN50_1096.
myo-Inositol 4-phosphate => myo-Inositol. myo-Inositol 4-phosphate + H2O <=> myo-Inositol + Orthophosphate (R01186, EC 3.1.3.25). Catalysed by myo-inositol-1(or 4)-monophosphatase: BTN50_1805.
